Ribosome 50S subunit in Dyadobacter fermentans DSM 18053

Genome GCF_000023125.1 (Bacteroidota); 33 of 33 orthologous groups present.

- RplA, Ribosomal protein L1 (COG0081): DFER_RS17095 (WP_015812906.1, 232 aa)
- RplB, Ribosomal protein L2 (COG0090): DFER_RS21660 (WP_015813791.1, 275 aa)
- RplC, Ribosomal protein L3 (COG0087): DFER_RS21645 (WP_015813788.1, 206 aa)
- RplD, Ribosomal protein L4 (COG0088): DFER_RS21650 (WP_015813789.1, 209 aa)
- RplE, Ribosomal protein L5 (COG0094): DFER_RS21705 (WP_015813800.1, 184 aa)
- RplF, Ribosomal protein L6P/L9E (COG0097): DFER_RS21715 (WP_015813803.1, 185 aa)
- RplI, Ribosomal protein L9 (COG0359): DFER_RS09875 (WP_015811482.1, 148 aa)
- RplJ, Ribosomal protein L10 (COG0244): DFER_RS17090 (WP_015812905.1, 176 aa)
- RplK, Ribosomal protein L11 (COG0080): DFER_RS17100 (WP_015812907.1, 149 aa)
- RplL, Ribosomal protein L7/L12 (COG0222): DFER_RS17085 (WP_015812904.1, 128 aa)
- RplM, Ribosomal protein L13 (COG0102): DFER_RS17345 (WP_041736497.1, 147 aa)
- RplN, Ribosomal protein L14 (COG0093): DFER_RS21695 (WP_015813798.1, 122 aa)
- RplO, Ribosomal protein L15 (COG0200): DFER_RS21735 (WP_015813807.1, 148 aa)
- RplP, Ribosomal protein L16/L10AE (COG0197): DFER_RS21680 (WP_015813795.1, 142 aa)
- RplQ, Ribosomal protein L17 (COG0203): DFER_RS21775 (WP_015813816.1, 183 aa)
- RplR, Ribosomal protein L18 (COG0256): DFER_RS21720 (WP_015813804.1, 117 aa)
- RplS, Ribosomal protein L19 (COG0335): DFER_RS25355 (WP_015814531.1, 120 aa)
- RplT, Ribosomal protein L20 (COG0292): DFER_RS06040 (WP_015810727.1, 114 aa)
- RplU, Ribosomal protein L21 (COG0261): DFER_RS24335 (WP_015814326.1, 103 aa)
- RplV, Ribosomal protein L22 (COG0091): DFER_RS21670 (WP_015813793.1, 124 aa)
- RplW, Ribosomal protein L23 (COG0089): DFER_RS21655 (WP_015813790.1, 95 aa)
- RplX, Ribosomal protein L24 (COG0198): DFER_RS21700 (WP_015813799.1, 113 aa)
- RplY, Ribosomal protein L25 (general stress protein Ctc) (COG1825): DFER_RS02070 (WP_012780037.1, 188 aa)
- RpmA, Ribosomal protein L27 (COG0211): DFER_RS24330 (WP_015814325.1, 92 aa)
- RpmB, Ribosomal protein L28 (COG0227): DFER_RS17695 (WP_015813019.1, 79 aa)
- RpmC, Ribosomal protein L29 (COG0255): DFER_RS21685 (WP_015813796.1, 64 aa)
- RpmD, Ribosomal protein L30/L7E (COG1841): DFER_RS21730 (WP_015813806.1, 59 aa)
- RpmE, Ribosomal protein L31 (COG0254): DFER_RS16190 (WP_015812727.1, 80 aa)
- RpmF, Ribosomal protein L32 (COG0333): DFER_RS29665 (WP_015813599.1, 64 aa)
- RpmG, Ribosomal protein L33 (COG0267): DFER_RS17900 (WP_015813060.1, 60 aa)
- RpmH, Ribosomal protein L34 (COG0230): DFER_RS29655 (WP_015813300.1, 52 aa)
- RpmI, Ribosomal protein L35 (COG0291): DFER_RS06035 (WP_015810726.1, 64 aa)
- RpmJ, Ribosomal protein L36 (COG0257): DFER_RS29685 (WP_015813811.1, 38 aa)
